Responses to stimuli: abiotic stimuli and stresses

Organism: Oryza minuta
Source: Plant Reactome R-OMI-8932729; GO: response to stimulus (GO:0050896)

Inferred computationally, by protein orthology, from the curated rice pathway; names of forms and residue numbers follow that pathway's proteins.

Child pathways:
- Response to cold temperature
- Response to phosphate deficiency
- Response to submergence
- Response to Drought
- Flowering under drought stress
- Response to heavy metals
- Response to salinity
- Gravitropism under normal or artificial gravity environments

Members (sub-pathways included) (312): MiLcomp100336_c0_seq1, MiLcomp101664_c0_seq1, MiLcomp103413_c0_seq3, MiLcomp103413_c0_seq4, MiLcomp107878_c0_seq1, MiLcomp109178_c0_seq1, MiLcomp113435_c0_seq1, MiLcomp113457_c0_seq1, MiLcomp113767_c0_seq1, MiLcomp113957_c0_seq1, MiLcomp114105_c0_seq1, MiLcomp114696_c0_seq3, MiLcomp114916_c0_seq1, MiLcomp115487_c0_seq1, MiLcomp115583_c0_seq1, MiLcomp115707_c0_seq1, MiLcomp117408_c0_seq1, MiLcomp118567_c0_seq1, MiLcomp120745_c0_seq1, MiLcomp121458_c0_seq2, MiLcomp12275_c0_seq1, MiLcomp12275_c0_seq2, MiLcomp123892_c0_seq1, MiLcomp125347_c0_seq1, MiLcomp125357_c0_seq1, MiLcomp125466_c0_seq1, MiLcomp125660_c0_seq1, MiLcomp125660_c0_seq2, MiLcomp125660_c0_seq3, MiLcomp125797_c0_seq1, MiLcomp125828_c0_seq2, MiLcomp126130_c0_seq1, MiLcomp126187_c0_seq1, MiLcomp126570_c0_seq1, MiLcomp126652_c0_seq1, MiLcomp126991_c0_seq1, MiLcomp126991_c0_seq2, MiLcomp127031_c0_seq1, MiLcomp127031_c0_seq2, MiLcomp127465_c0_seq1, MiLcomp128073_c0_seq1, MiLcomp128131_c0_seq1, MiLcomp128131_c0_seq2, MiLcomp128574_c0_seq1, MiLcomp128610_c0_seq1, MiLcomp128874_c0_seq1, MiLcomp130038_c0_seq1, MiLcomp130038_c0_seq11, MiLcomp130038_c0_seq2, MiLcomp130038_c0_seq3, MiLcomp130038_c0_seq4, MiLcomp130038_c0_seq5, MiLcomp130038_c0_seq6, MiLcomp130038_c0_seq7, MiLcomp131333_c0_seq4, MiLcomp131333_c0_seq5, MiLcomp131350_c0_seq2, MiLcomp131505_c0_seq1, MiLcomp131860_c0_seq1, MiLcomp132463_c0_seq3, MiLcomp132463_c0_seq6, MiLcomp132557_c0_seq1, MiLcomp132557_c0_seq2, MiLcomp132711_c0_seq1, MiLcomp132857_c0_seq1, MiLcomp133280_c0_seq1, MiLcomp133280_c0_seq10, MiLcomp133280_c0_seq11, MiLcomp133280_c0_seq3, MiLcomp133280_c0_seq4, MiLcomp133280_c0_seq5, MiLcomp133280_c0_seq7, MiLcomp133280_c0_seq8, MiLcomp133594_c0_seq1, MiLcomp133636_c0_seq1, MiLcomp133792_c0_seq1, MiLcomp133792_c0_seq2, MiLcomp134925_c0_seq1, MiLcomp134925_c0_seq3, MiLcomp135068_c0_seq3, MiLcomp135275_c0_seq1, MiLcomp135306_c0_seq1, MiLcomp135306_c0_seq2, MiLcomp135436_c0_seq1, MiLcomp135498_c0_seq1, MiLcomp135757_c0_seq1, MiLcomp136049_c0_seq1, MiLcomp136062_c0_seq1, MiLcomp136123_c0_seq1, MiLcomp136123_c0_seq2, MiLcomp136123_c0_seq3, MiLcomp136145_c0_seq1, MiLcomp136183_c0_seq1, MiLcomp136636_c0_seq1, MiLcomp136636_c0_seq2, MiLcomp136636_c0_seq5, MiLcomp136636_c0_seq6, MiLcomp136702_c0_seq10, MiLcomp136702_c0_seq4, MiLcomp136702_c0_seq5, MiLcomp136702_c0_seq8, MiLcomp136702_c0_seq9, MiLcomp136702_c1_seq1, MiLcomp136708_c0_seq1, MiLcomp136708_c0_seq2, MiLcomp136785_c0_seq1, MiLcomp136973_c0_seq1, MiLcomp136973_c0_seq2, MiLcomp136973_c0_seq3, MiLcomp137104_c0_seq1, MiLcomp137207_c1_seq1, MiLcomp137207_c1_seq2, MiLcomp137388_c0_seq1, MiLcomp137487_c0_seq1, MiLcomp137571_c0_seq6, MiLcomp137616_c0_seq1, MiLcomp137652_c0_seq1, MiLcomp137704_c0_seq1, MiLcomp137704_c0_seq2, MiLcomp137814_c0_seq1, MiLcomp137814_c0_seq10, MiLcomp137814_c0_seq11, MiLcomp137814_c0_seq12, MiLcomp137814_c0_seq13, MiLcomp137814_c0_seq14, MiLcomp137814_c0_seq15, MiLcomp137814_c0_seq2, MiLcomp137814_c0_seq3, MiLcomp137814_c0_seq4, MiLcomp137814_c0_seq5, MiLcomp137814_c0_seq6, MiLcomp137814_c0_seq7, MiLcomp137814_c0_seq8, MiLcomp137814_c0_seq9, MiLcomp1378284_c0_seq1, MiLcomp138028_c0_seq1, MiLcomp138028_c0_seq2, MiLcomp138094_c0_seq1, MiLcomp138094_c0_seq2, MiLcomp138236_c0_seq1, MiLcomp138301_c0_seq1, MiLcomp138301_c0_seq2, MiLcomp138301_c0_seq3, MiLcomp138301_c0_seq4, MiLcomp138301_c0_seq5, MiLcomp138301_c0_seq6, MiLcomp138301_c0_seq7, MiLcomp138301_c0_seq8, MiLcomp138367_c0_seq1, MiLcomp138367_c0_seq2, MiLcomp138367_c0_seq3, MiLcomp138367_c0_seq4, MiLcomp138367_c0_seq5, MiLcomp138367_c0_seq6, MiLcomp138482_c0_seq1, MiLcomp138482_c0_seq2, MiLcomp138482_c0_seq3, MiLcomp138659_c0_seq1, MiLcomp138751_c0_seq1, MiLcomp138810_c0_seq1, MiLcomp138882_c0_seq1, MiLcomp138882_c0_seq10, MiLcomp138882_c0_seq11, MiLcomp138882_c0_seq12, MiLcomp138882_c0_seq13, MiLcomp138882_c0_seq14, MiLcomp138882_c0_seq2, MiLcomp138882_c0_seq3, MiLcomp138882_c0_seq4, MiLcomp138882_c0_seq5, MiLcomp138882_c0_seq6, MiLcomp138882_c0_seq7, MiLcomp138882_c0_seq8, MiLcomp138882_c0_seq9, MiLcomp139013_c0_seq1, MiLcomp139013_c0_seq2, MiLcomp139095_c0_seq1, MiLcomp139095_c0_seq2, MiLcomp139167_c0_seq1, MiLcomp139167_c0_seq11, MiLcomp139167_c0_seq12, MiLcomp139167_c0_seq2, MiLcomp139167_c0_seq3, MiLcomp139167_c0_seq4, MiLcomp139167_c0_seq5, MiLcomp139167_c0_seq6, MiLcomp139305_c0_seq1, MiLcomp139450_c0_seq1, MiLcomp139450_c0_seq2, MiLcomp139450_c0_seq3, MiLcomp139512_c0_seq1, MiLcomp139512_c0_seq2, MiLcomp139512_c0_seq3, MiLcomp139512_c0_seq4, MiLcomp139734_c0_seq1, MiLcomp139734_c0_seq2, MiLcomp139734_c0_seq3, MiLcomp139975_c2_seq1, MiLcomp140017_c0_seq1, MiLcomp140017_c0_seq2, MiLcomp140020_c0_seq1, MiLcomp140020_c0_seq2, MiLcomp140097_c0_seq1, MiLcomp140195_c0_seq10, MiLcomp140195_c0_seq5, MiLcomp140220_c0_seq1, MiLcomp140223_c1_seq1, MiLcomp140223_c1_seq2, MiLcomp140223_c1_seq3, MiLcomp140223_c1_seq4, MiLcomp140223_c1_seq5, MiLcomp140223_c1_seq6, MiLcomp140223_c1_seq7, MiLcomp140266_c0_seq1, MiLcomp140296_c0_seq1, MiLcomp140296_c0_seq3, MiLcomp140296_c0_seq6, MiLcomp140296_c0_seq8, MiLcomp140302_c0_seq1, MiLcomp140302_c0_seq2, MiLcomp140305_c0_seq1, MiLcomp140440_c0_seq1, MiLcomp140440_c0_seq2, MiLcomp140618_c0_seq1, MiLcomp140619_c1_seq1, MiLcomp140857_c0_seq1, MiLcomp141057_c0_seq1, MiLcomp141130_c0_seq1, MiLcomp141135_c0_seq1, MiLcomp141135_c0_seq2, MiLcomp141215_c0_seq1, MiLcomp141243_c0_seq1, MiLcomp141243_c0_seq2, MiLcomp141243_c0_seq3, MiLcomp141243_c0_seq5, MiLcomp141281_c0_seq2, MiLcomp141426_c0_seq1, MiLcomp141654_c0_seq1, MiLcomp141658_c0_seq1, MiLcomp141658_c0_seq2, MiLcomp141831_c0_seq1, MiLcomp141831_c0_seq2, MiLcomp141866_c0_seq1, MiLcomp141866_c0_seq2, MiLcomp141884_c0_seq1, MiLcomp141884_c0_seq2, MiLcomp141884_c0_seq3, MiLcomp142002_c0_seq3, MiLcomp142002_c0_seq4, MiLcomp142205_c0_seq3, MiLcomp142205_c0_seq4, MiLcomp142297_c0_seq1, MiLcomp142297_c0_seq2, MiLcomp142297_c0_seq3, MiLcomp142297_c0_seq4, MiLcomp142297_c0_seq5, MiLcomp142297_c0_seq6, MiLcomp142301_c0_seq5, MiLcomp142301_c0_seq6, MiLcomp142475_c0_seq3, MiLcomp142475_c0_seq4, MiLcomp142618_c0_seq1, MiLcomp142654_c0_seq2, MiLcomp142688_c0_seq1, MiLcomp142832_c0_seq2, MiLcomp142851_c1_seq12, MiLcomp142851_c1_seq14, MiLcomp142851_c1_seq21, MiLcomp142851_c1_seq22, MiLcomp142851_c1_seq23, MiLcomp142851_c1_seq25, MiLcomp142886_c0_seq3, MiLcomp142917_c0_seq1, MiLcomp142950_c0_seq2, MiLcomp142957_c0_seq7, MiLcomp143119_c1_seq1, MiLcomp143136_c0_seq1, MiLcomp143136_c0_seq2, MiLcomp143168_c0_seq1, MiLcomp143168_c0_seq2, MiLcomp143168_c0_seq3, MiLcomp143168_c0_seq4, MiLcomp143168_c0_seq5, MiLcomp143168_c0_seq6, MiLcomp143168_c0_seq7, MiLcomp143423_c1_seq1, MiLcomp143430_c0_seq1, MiLcomp143430_c0_seq2, MiLcomp143430_c0_seq3, MiLcomp143432_c1_seq10, MiLcomp143432_c1_seq11, MiLcomp143432_c1_seq8, MiLcomp143432_c1_seq9, MiLcomp143451_c0_seq2, MiLcomp143559_c0_seq1, MiLcomp143612_c0_seq1, MiLcomp143612_c0_seq2, MiLcomp143612_c0_seq3, MiLcomp143612_c0_seq4, MiLcomp143650_c0_seq2, MiLcomp143650_c0_seq8, MiLcomp143751_c0_seq1, MiLcomp3376932_c0_seq1, MiLcomp3729_c0_seq1, MiLcomp4587050_c0_seq1, MiLcomp63800_c0_seq1, MiLcomp72644_c0_seq1, MiLcomp73703_c0_seq1, MiLcomp74448_c0_seq1, MiLcomp80258_c0_seq1, MiLcomp92045_c0_seq1, MiLcomp96046_c0_seq1
Oryza sativa Japonica Group genes: CPK13, CPK5, RBOHE, RBOHF